Chorismate biosynthesis in Glycomyces harbinensis

Class: Metabolic intermediate biosynthesis. Proteins placed by automatic annotation (unreviewed entries).

Sub-pathway: chorismate from D-erythrose 4-phosphate and phosphoenolpyruvate
Step 1 of 7: 3-deoxy-7-phosphoheptulonate synthase (EC 2.5.1.54). Genes: SAMN05216270_101475 (A0A1G6RG13), SAMN05216270_102247 (A0A1G6SR23)
  D-erythrose 4-phosphate + phosphoenolpyruvate + H2O = 7-phospho-2-dehydro-3-deoxy-D-arabino-heptonate + phosphate [RHEA:14717]
Step 2 of 7: 3-dehydroquinate synthase (EC 4.2.3.4); shikimate kinase (EC 2.7.1.71). Genes: aroK (SAMN05216270_106120, A0A1G6WMN8)
  7-phospho-2-dehydro-3-deoxy-D-arabino-heptonate = 3-dehydroquinate + phosphate [RHEA:21968]
  shikimate + ATP = 3-phosphoshikimate + ADP + H(+) [RHEA:13121]
Step 3 of 7: 3-dehydroquinate dehydratase (EC 4.2.1.10). Genes: aroQ (SAMN05216270_106121, A0A1G6WMS7)
  3-dehydroquinate = 3-dehydroshikimate + H2O [RHEA:21096]
Step 6 of 7: 3-phosphoshikimate 1-carboxyvinyltransferase (EC 2.5.1.19). Genes: aroA (SAMN05216270_102364, A0A1G6SY23)
  3-phosphoshikimate + phosphoenolpyruvate = 5-O-(1-carboxyvinyl)-3-phosphoshikimate + phosphate [RHEA:21256]
Step 7 of 7: chorismate synthase (EC 4.2.3.5). Genes: aroC (SAMN05216270_106119, A0A1G6WMC6)
  5-O-(1-carboxyvinyl)-3-phosphoshikimate = chorismate + phosphate [RHEA:21020]
